XMP biosynthesis via salvage pathway in Ignatzschineria ureiclastica

Class: Purine metabolism. Proteins placed by automatic annotation (unreviewed entries).

Sub-pathway: XMP from xanthine
Step 1 of 1: xanthine phosphoribosyltransferase (EC 2.4.2.22). Genes: xpt (DC083_05760, A0A2U2AD97)
  XMP + diphosphate = xanthine + 5-phospho-alpha-D-ribose 1-diphosphate [RHEA:10800]
